D-glycero-D-manno-heptose 7-phosphate biosynthesis in Paucidesulfovibrio gracilis DSM 16080

Class: Carbohydrate biosynthesis. Proteins placed by automatic annotation (unreviewed entries).

Sub-pathway: D-glycero-alpha-D-manno-heptose 7-phosphate and D-glycero-beta-D-manno-heptose 7-phosphate from sedoheptulose 7-phosphate
Step 1 of 1: D-sedoheptulose-7-phosphate isomerase (EC 5.3.1.28). Genes: gmhA (SAMN02745704_00177, A0A1T4W3I0)
  2 D-sedoheptulose 7-phosphate = D-glycero-alpha-D-manno-heptose 7-phosphate + D-glycero-beta-D-manno-heptose 7-phosphate [RHEA:27489]
